LPS lipid A biosynthesis in Microlunatus elymi

Class: Bacterial outer membrane biogenesis. Proteins placed by automatic annotation (unreviewed entries).

Member: glucosamine-1-phosphate N-acetyltransferase (EC 2.3.1.157); UDP-N-acetylglucosamine diphosphorylase (EC 2.7.7.23). Genes: glmU (FOE78_20420, A0A516Q6C2)
  alpha-D-glucosamine 1-phosphate + acetyl-CoA = N-acetyl-alpha-D-glucosamine 1-phosphate + CoA + H(+) [RHEA:13725]
  N-acetyl-alpha-D-glucosamine 1-phosphate + UTP + H(+) = UDP-N-acetyl-alpha-D-glucosamine + diphosphate [RHEA:13509]
